Lipid metabolism > fatty acid biosynthesis > endoplasmic reticulum-localized fatty acid elongase (FAE) system
Quercus lobata, MapMan bin assignment (PLAZA 5.0)

Identifier: 5.1.6
Parent bin: Lipid metabolism > fatty acid biosynthesis
Child terms with annotated genes: Lipid metabolism > fatty acid biosynthesis > endoplasmic reticulum-localized fatty acid elongase (FAE) system > fatty acid elongation complex (33); Lipid metabolism > fatty acid biosynthesis > endoplasmic reticulum-localized fatty acid elongase (FAE) system > very long chain fatty acid elongation (2)

Lipid metabolism > fatty acid biosynthesis > endoplasmic reticulum-localized fatty acid elongase (FAE) system > fatty acid elongation complex (33):
- CER10 (3-oxo-5-alpha-steroid 4-dehydrogenase family protein)
- KCS1 (3-ketoacyl-CoA synthase 1)
- LOC115954422 (3-ketoacyl-CoA synthase 20-like)
- LOC115954429 (3-ketoacyl-CoA synthase 11-like)
- LOC115954464 (3-ketoacyl-CoA synthase 11-like)
- LOC115957682 (3-ketoacyl-CoA synthase 20-like)
- LOC115957941 (3-ketoacyl-CoA synthase 20-like)
- LOC115958553 (3-ketoacyl-CoA synthase 11-like)
- LOC115958894 (3-ketoacyl-CoA synthase 12-like)
- LOC115963282 (3-ketoacyl-CoA synthase 7-like)
- LOC115967488 (3-ketoacyl-CoA synthase 10-like)
- LOC115969288 (3-ketoacyl-CoA synthase 4-like)
- LOC115969393 (3-ketoacyl-CoA synthase 4-like)
- LOC115971823 (3-ketoacyl-CoA synthase 6-like)
- LOC115974345 (3-ketoacyl-CoA synthase 4-like)
- LOC115975015 (3-ketoacyl-CoA synthase 11-like)
- LOC115977012 (3-ketoacyl-CoA synthase 11)
- LOC115979931 (3-ketoacyl-CoA synthase 11-like)
- LOC115982358 (very-long-chain 3-oxoacyl-CoA reductase 1-like)
- LOC115988101 (3-ketoacyl-CoA synthase 12-like)
- LOC115990533 (3-ketoacyl-CoA synthase 6)
- LOC115994863 (3-ketoacyl-CoA synthase 11-like)
- LOC115995449 (elongation of fatty acids protein 3-like)
- QL03p055902
- QL06p009658
- QL07p008310
- QL07p048136
- QL08p009680
- QL08p009683
- QL09p011132
- QL11p000281
- QL11p018549
- QL11p047742

Lipid metabolism > fatty acid biosynthesis > endoplasmic reticulum-localized fatty acid elongase (FAE) system > very long chain fatty acid elongation (2):
CER2, LOC115995181
